# Cysteine and methionine metabolism - Limnobaculum zhutongyuii
KEGG pathway prag00270
Organism: Limnobaculum zhutongyuii (Prokaryotes > Bacteria > Enterobacteria > Limnobaculum)
Projected from a reference pathway through KEGG orthologs, so not all of it need apply to this organism.
Class: Metabolism > Amino acid metabolism

Cysteine and methionine are sulfur-containing amino acids. Cysteine is synthesized from serine through different pathways in different organism groups. In bacteria and plants, cysteine is converted from serine (via acetylserine) by transfer of hydrogen sulfide. In animals, methionine-derived homocysteine is used as sulfur source and its condensation product with serine (cystathionine) is converted to cysteine. Cysteine is metabolized to pyruvate in multiple routes. Methionine is an essential amino acid, which animals cannot synthesize. In bacteria and plants, methionine is synthesized from aspartate. S-Adenosylmethionine (SAM), synthesized from methionine and ATP, is a methyl group donor in many important transfer reactions including DNA methylation for regulation of gene expression. SAM may also be used to regenerate methionine in the methionine salvage pathway.

Methionine biosynthesis, aspartate => homoserine => methionine (module M00017, complete in this genome):
1. L-Aspartate => 4-Phospho-L-aspartate. ATP + L-Aspartate <=> ADP + 4-Phospho-L-aspartate (R00480, EC 2.7.2.4). Catalysed by aspartate kinase: lysC (EKN56_16660); bifunctional aspartokinase / homoserine dehydrogenase 1: thrA (EKN56_14270); bifunctional aspartokinase / homoserine dehydrogenase 2: EKN56_00690.
2. 4-Phospho-L-aspartate => L-Aspartate 4-semialdehyde. L-Aspartate 4-semialdehyde + Orthophosphate + NADP+ <=> 4-Phospho-L-aspartate + NADPH + H+ (R02291, EC 1.2.1.11). Catalysed by aspartate-semialdehyde dehydrogenase: asd (EKN56_19055).
3. L-Aspartate 4-semialdehyde <=> L-Homoserine. L-Homoserine + NAD+ <=> L-Aspartate 4-semialdehyde + NADH + H+ (R01773, EC 1.1.1.3). Catalysed by bifunctional aspartokinase / homoserine dehydrogenase 1: thrA; bifunctional aspartokinase / homoserine dehydrogenase 2: EKN56_00690. Alternatively: L-Homoserine + NADP+ <=> L-Aspartate 4-semialdehyde + NADPH + H+ (R01775, EC 1.1.1.3). Catalysed by bifunctional aspartokinase / homoserine dehydrogenase 1: thrA; bifunctional aspartokinase / homoserine dehydrogenase 2: EKN56_00690.
4. L-Homoserine <=> O-Succinyl-L-homoserine. Succinyl-CoA + L-Homoserine <=> CoA + O-Succinyl-L-homoserine (R01777, EC 2.3.1.46). Catalysed by homoserine O-succinyltransferase/O-acetyltransferase: EKN56_16695.
5. O-Succinyl-L-homoserine => L-Cystathionine. O-Succinyl-L-homoserine + L-Cysteine <=> L-Cystathionine + Succinate (R03260, EC 2.5.1.48). Catalysed by cystathionine gamma-synthase: EKN56_00685.
6. From the product of step 3: L-Homoserine => O-Phospho-L-homoserine. ATP + L-Homoserine <=> ADP + O-Phospho-L-homoserine (R01771, EC 2.7.1.39). Catalysed by homoserine kinase: EKN56_14265.
7. O-Phospho-L-homoserine => L-Cystathionine. Reaction R13363. No gene is listed for this step.
8. L-Cystathionine => L-Homocysteine. L-Cystathionine + H2O <=> L-Homocysteine + Ammonia + Pyruvate (R01286, EC 4.4.1.13). Catalysed by cysteine-S-conjugate beta-lyase: metC (EKN56_05780); cysteine-S-conjugate beta-lyase: EKN56_09035.
9. L-Homocysteine => L-Methionine. 5-Methyltetrahydrofolate + L-Homocysteine <=> Tetrahydrofolate + L-Methionine (R00946, EC 2.1.1.13). Catalysed by 5-methyltetrahydrofolate--homocysteine methyltransferase: metH (EKN56_16690). Alternatively: 5-Methyltetrahydropteroyltri-L-glutamate + L-Homocysteine <=> Tetrahydropteroyltri-L-glutamate + L-Methionine (R04405, EC 2.1.1.14). Catalysed by 5-methyltetrahydropteroyltriglutamate--homocysteine methyltransferase: metE (EKN56_01150).

Cysteine biosynthesis, serine => cysteine (module M00021, complete in this genome):
1. L-Serine <=> O-Acetyl-L-serine. L-Serine + Acetyl-CoA <=> O-Acetyl-L-serine + CoA (R00586, EC 2.3.1.30). Catalysed by serine O-acetyltransferase: EKN56_19375.
2. O-Acetyl-L-serine + Hydrogen sulfide => L-Cysteine. O-Acetyl-L-serine + Hydrogen sulfide <=> L-Cysteine + Acetate (R00897, EC 2.5.1.47). Catalysed by cysteine synthase: EKN56_11615, cysK (EKN56_17005).

Cysteine biosynthesis, methionine => cysteine (module M00609, partly present):
1. L-Methionine => S-Adenosyl-L-methionine. Orthophosphate + Diphosphate + S-Adenosyl-L-methionine <=> ATP + L-Methionine + H2O (R00177, EC 2.5.1.6). Catalysed by S-adenosylmethionine synthetase: metK (EKN56_02765).
2. S-Adenosyl-L-methionine => S-Adenosyl-L-homocysteine. Reaction R10404. No gene is listed for this step.
3. S-Adenosyl-L-homocysteine => S-Ribosyl-L-homocysteine. S-Adenosyl-L-homocysteine + H2O <=> S-Ribosyl-L-homocysteine + Adenine (R00194, EC 3.2.2.9). Catalysed by adenosylhomocysteine nucleosidase: mtnN (EKN56_13465).
4. S-Ribosyl-L-homocysteine => L-Homocysteine. S-Ribosyl-L-homocysteine <=> (S)-4,5-Dihydroxypentane-2,3-dione + L-Homocysteine (R01291, EC 4.4.1.21). Catalysed by S-ribosylhomocysteine lyase: EKN56_16825.
5. L-Homocysteine => L-Cystathionine. Reaction R10305. No gene is listed for this step.
6. L-Cystathionine <=> L-Cysteine. Reaction R01001. No gene is listed for this step.

Further reactions:
* S-Adenosyl-L-methionine => S-Adenosylmethioninamine. S-Adenosyl-L-methionine + H+ <=> S-Adenosylmethioninamine + CO2 (R00178, EC 4.1.1.50). Catalysed by S-adenosylmethionine decarboxylase: EKN56_17460.
* S-Adenosylmethioninamine => 5'-Methylthioadenosine. S-Adenosylmethioninamine + Putrescine <=> 5'-Methylthioadenosine + Spermidine (R01920, EC 2.5.1.16). Catalysed by spermidine synthase: EKN56_17455.
* 5'-Methylthioadenosine => 5-Methylthio-D-ribose. 5'-Methylthioadenosine + H2O <=> Adenine + 5-Methylthio-D-ribose (R01401, EC 3.2.2.9). Catalysed by adenosylhomocysteine nucleosidase: mtnN.
* 5'-Methylthioadenosine => S-Methyl-5-thio-D-ribose 1-phosphate. 5'-Methylthioadenosine + Orthophosphate <=> Adenine + S-Methyl-5-thio-D-ribose 1-phosphate (R01402, EC 2.4.2.28). Catalysed by purine-nucleoside/S-methyl-5'-thioadenosine phosphorylase / adenosine deaminase: pgeF (EKN56_16745).
* 4-Methylthio-2-oxobutanoic acid => L-Methionine. 4-Methylthio-2-oxobutanoic acid + L-Glutamate <=> L-Methionine + 2-Oxoglutarate (R07396, EC 2.6.1.57). Catalysed by aromatic-amino-acid transaminase: EKN56_09725.
* S-Adenosyl-L-methionine => S-Adenosyl-L-homocysteine. S-Adenosyl-L-methionine + DNA cytosine <=> S-Adenosyl-L-homocysteine + 5-Methylcytosine in DNA (R04858, EC 2.1.1.37). Catalysed by DNA (cytosine-5)-methyltransferase 1: EKN56_13190.
* Methanethiol => L-Methionine. O-Acetyl-L-homoserine + Methanethiol <=> L-Methionine + Acetate (R00651, EC 2.5.1.49). Catalysed by O-acetylhomoserine (thiol)-lyase: EKN56_08275.
* S-Adenosyl-L-methionine => N-Acyl-L-homoserine lactone + 5'-Methylthioadenosine. Acyl-[acyl-carrier protein] + S-Adenosyl-L-methionine <=> Acyl-carrier protein + 5'-Methylthioadenosine + N-Acyl-L-homoserine lactone (R08940, EC 2.3.1.184). Catalysed by acyl homoserine lactone synthase: EKN56_09735.
* L-Homoserine => O-Acetyl-L-homoserine. Acetyl-CoA + L-Homoserine <=> CoA + O-Acetyl-L-homoserine (R01776, EC 2.3.1.31). Catalysed by homoserine O-succinyltransferase/O-acetyltransferase: EKN56_16695.
* O-Acetyl-L-homoserine => L-Homocysteine. O-Acetyl-L-homoserine + Hydrogen sulfide <=> L-Homocysteine + Acetate (R01287, EC 2.5.1.49). Catalysed by O-acetylhomoserine (thiol)-lyase: EKN56_08275.
* O-Acetyl-L-homoserine => L-Homocysteine. O-Acetyl-L-homoserine + Thiosulfate + Thioredoxin + H+ <=> L-Homocysteine + Sulfite + Thioredoxin disulfide + Acetate (R02026). Catalysed by cystathionine gamma-synthase: EKN56_00685; O-acetylhomoserine (thiol)-lyase: EKN56_08275.
* O-Acetyl-L-homoserine => L-Cystathionine. O-Acetyl-L-homoserine + L-Cysteine <=> L-Cystathionine + Acetate (R03217, EC 2.5.1.48). Catalysed by cystathionine gamma-synthase: EKN56_00685.
* O-Succinyl-L-homoserine => 2-Oxobutanoate. O-Succinyl-L-homoserine + H2O <=> 2-Oxobutanoate + Succinate + Ammonia (R00999, EC 2.5.1.48). Catalysed by cystathionine gamma-synthase: EKN56_00685.
* 2-Oxobutanoate <=> (S)-2-Aminobutanoate. (S)-2-Aminobutanoate + 2-Oxoglutarate <=> 2-Oxobutanoate + L-Glutamate (R10991, EC 2.6.1.42). Catalysed by branched-chain amino acid aminotransferase: EKN56_00860.
* (S)-2-Aminobutanoate => gamma-L-Glutamyl-L-2-aminobutyrate. ATP + L-Glutamate + (S)-2-Aminobutanoate <=> ADP + Orthophosphate + gamma-L-Glutamyl-L-2-aminobutyrate (R10993, EC 6.3.2.2). Catalysed by glutamate---cysteine ligase: EKN56_16830.
* gamma-L-Glutamyl-L-2-aminobutyrate => Ophthalmate. ATP + gamma-L-Glutamyl-L-2-aminobutyrate + Glycine <=> ADP + Orthophosphate + Ophthalmate (R10994, EC 6.3.2.3). Catalysed by glutathione synthase: EKN56_02750.
* O-Succinyl-L-homoserine => L-Homocysteine. O-Succinyl-L-homoserine + Hydrogen sulfide <=> L-Homocysteine + Succinate (R01288, EC 2.5.1.48). Catalysed by cystathionine gamma-synthase: EKN56_00685.
* L-Cysteine <=> Pyruvate. L-Cysteine + H2O <=> Hydrogen sulfide + Pyruvate + Ammonia (R00782, EC 4.4.1.13). Catalysed by cysteine-S-conjugate beta-lyase: metC; cysteine-S-conjugate beta-lyase: EKN56_09035.
* 3-Sulfino-L-alanine => 3-Sulfinylpyruvate. 3-Sulfino-L-alanine + 2-Oxoglutarate <=> 3-Sulfinylpyruvate + L-Glutamate (R02619, EC 2.6.1.1). Catalysed by aspartate aminotransferase: EKN56_04975.
* L-Cysteine <=> Mercaptopyruvate. L-Cysteine + 2-Oxoglutarate <=> Mercaptopyruvate + Glutamate (R00896, EC 2.6.1.1). Catalysed by aspartate aminotransferase: EKN56_04975.
* L-Cysteate <=> 3-Sulfopyruvate. L-Cysteate + 2-Oxoglutarate <=> 3-Sulfopyruvate + L-Glutamate (R02433, EC 2.6.1.1). Catalysed by aspartate aminotransferase: EKN56_04975.
* L-Cysteine <=> D-Cysteine (R00903, EC 5.1.1.10). Catalysed by amino-acid racemase: EKN56_05065.
* L-Cystine => Thiocysteine. L-Cystine + H2O <=> Pyruvate + Ammonia + Thiocysteine (R02408, EC 4.4.1.13). Catalysed by cysteine-S-conjugate beta-lyase: metC; cysteine-S-conjugate beta-lyase: EKN56_09035.
* L-Serine => Dehydroalanine. L-Serine <=> Dehydroalanine + H2O (R00590, EC 4.3.1.17). Catalysed by L-serine dehydratase: EKN56_03670, EKN56_08380.
* O-Phospho-L-serine <=> 3-Phosphonooxypyruvate. O-Phospho-L-serine + 2-Oxoglutarate <=> 3-Phosphonooxypyruvate + L-Glutamate (R04173, EC 2.6.1.52). Catalysed by phosphoserine aminotransferase: serC (EKN56_05070).
* 3-Phosphonooxypyruvate <=> 3-Phospho-D-glycerate. 3-Phospho-D-glycerate + NAD+ <=> 3-Phosphonooxypyruvate + NADH + H+ (R01513, EC 1.1.1.95). Catalysed by D-3-phosphoglycerate dehydrogenase / 2-oxoglutarate reductase: EKN56_02830.
* O-Phospho-L-serine => L-Cysteine. O-Phospho-L-serine + Hydrogen sulfide <=> L-Cysteine + Orthophosphate (R07274, EC 2.5.1.47). Catalysed by cysteine synthase: EKN56_11615, cysK.
* O-Acetyl-L-serine => S-Sulfo-L-cysteine. O-Acetyl-L-serine + Thiosulfate <=> S-Sulfo-L-cysteine + Acetate (R03132, EC 2.5.1.144). Catalysed by S-sulfo-L-cysteine synthase (O-acetyl-L-serine-dependent): cysM (EKN56_17050).
* L-Methionine S-oxide => L-Methionine. L-Methionine + Thioredoxin disulfide + H2O <=> L-Methionine S-oxide + Thioredoxin (R02025, EC 1.8.4.14). Catalysed by L-methionine (R)-S-oxide reductase: EKN56_07140.
* (2R)-3-Sulfolactate <=> 3-Sulfopyruvate. (2R)-3-Sulfolactate + NAD+ <=> 3-Sulfopyruvate + NADH + H+ (R07136, EC 1.1.1.37). Catalysed by malate dehydrogenase: EKN56_01840.

Modules complete in this genome:
* Cysteine biosynthesis, serine => cysteine (M00021)
* Methionine biosynthesis, aspartate => homoserine => methionine (M00017)
